Pathway: Amino sugar and nucleotide sugar metabolism - Rickettsia felis
KEGG pathway rfe00520
Organism: Rickettsia felis (Prokaryotes > Bacteria > Alphaproteobacteria > Rickettsia)
Projected from a reference pathway through KEGG orthologs, so not all of it need apply to this organism.
Class: Metabolism > Glycan biosynthesis and metabolism

[GDP-Man biosynthesis, Man => GDP-Man (module M01015, partly present)]
1. D-Mannose => D-Mannose 6-phosphate. Reaction R01326. No gene is listed for this step.
2. D-Mannose 6-phosphate <=> D-Mannose 1-phosphate (R01818, EC 5.4.2.8). Catalysed by phosphomannomutase: exoC (RF_0716).
3. D-Mannose 1-phosphate <=> GDP-mannose. GTP + D-Mannose 1-phosphate <=> Diphosphate + GDP-mannose (R00885, EC 2.7.7.13). Catalysed by mannose-1-phosphate guanylyltransferase: manC (RF_0241).

[Further reactions]
  N-Acetyl-alpha-D-glucosamine 1-phosphate => UDP-N-acetyl-alpha-D-glucosamine. UTP + N-Acetyl-alpha-D-glucosamine 1-phosphate <=> Diphosphate + UDP-N-acetyl-alpha-D-glucosamine (R00416, EC 2.7.7.23). Catalysed by UDP-N-acetylglucosamine pyrophosphorylase: glmU (RF_0798).
  UDP-N-acetyl-alpha-D-glucosamine => UDP-N-acetyl-3-(1-carboxyvinyl)-D-glucosamine. Phosphoenolpyruvate + UDP-N-acetyl-alpha-D-glucosamine <=> UDP-N-acetyl-3-(1-carboxyvinyl)-D-glucosamine + Orthophosphate (R00660, EC 2.5.1.7). Catalysed by UDP-N-acetylglucosamine 1-carboxyvinyltransferase: murA (RF_0945).
  UDP-N-acetyl-3-(1-carboxyvinyl)-D-glucosamine => UDP-N-acetylmuramate. UDP-N-acetylmuramate + NAD+ <=> UDP-N-acetyl-3-(1-carboxyvinyl)-D-glucosamine + NADH + H+ (R03191, EC 1.3.1.98). Catalysed by UDP-N-acetylmuramate dehydrogenase: murB (RF_1036).
  UDP-N-acetyl-3-(1-carboxyvinyl)-D-glucosamine => UDP-N-acetylmuramate. UDP-N-acetylmuramate + NADP+ <=> UDP-N-acetyl-3-(1-carboxyvinyl)-D-glucosamine + NADPH + H+ (R03192, EC 1.3.1.98). Catalysed by UDP-N-acetylmuramate dehydrogenase: murB.
  UDP-glucose => UDP-glucuronate. UDP-glucose + H2O + 2 NAD+ <=> UDP-glucuronate + 2 NADH + 2 H+ (R00286, EC 1.1.1.22). Catalysed by UDPglucose 6-dehydrogenase: udg (RF_1245).
  UDP-glucose <=> UDP-alpha-D-galactose (R00291, EC 5.1.3.2). Catalysed by UDP-glucose 4-epimerase: capD (RF_0539).
  UDP-N-acetyl-alpha-D-glucosamine <=> UDP-N-acetyl-D-mannosamine (R00420, EC 5.1.3.14). Catalysed by UDP-N-acetylglucosamine 2-epimerase (non-hydrolysing): rffE (RF_0540).
